# Thhalv10014591m.g targets (part 2 of 2)

Organism: Eutrema salsugineum
Source: PlantRegMap
Method: promoter motif matches that lie in conserved elements or pass the FunTFBS conservation filter

Targets with a motif in a conserved element, continued:
Thhalv10008684m.g, Thhalv10008690m.g, Thhalv10008707m.g, Thhalv10008729m.g, Thhalv10008738m.g, Thhalv10008786m.g, Thhalv10008837m.g, Thhalv10008846m.g, Thhalv10008859m.g, Thhalv10008867m.g, Thhalv10008868m.g, Thhalv10008878m.g, Thhalv10008942m.g, Thhalv10008970m.g, Thhalv10008988m.g, Thhalv10008991m.g, Thhalv10009015m.g, Thhalv10009027m.g, Thhalv10009033m.g, Thhalv10009062m.g, Thhalv10009063m.g, Thhalv10009087m.g, Thhalv10009096m.g, Thhalv10009100m.g, Thhalv10009118m.g,
Thhalv10009170m.g, Thhalv10009195m.g, Thhalv10009266m.g, Thhalv10009285m.g, Thhalv10009290m.g, Thhalv10009295m.g, Thhalv10009321m.g, Thhalv10009325m.g, Thhalv10009327m.g, Thhalv10009331m.g, Thhalv10009379m.g, Thhalv10009402m.g, Thhalv10009408m.g, Thhalv10009418m.g, Thhalv10009435m.g, Thhalv10009436m.g, Thhalv10009447m.g, Thhalv10009525m.g, Thhalv10009553m.g, Thhalv10009626m.g, Thhalv10009686m.g, Thhalv10009696m.g, Thhalv10009707m.g, Thhalv10009723m.g, Thhalv10009772m.g,
Thhalv10009776m.g, Thhalv10009816m.g, Thhalv10009825m.g, Thhalv10009828m.g, Thhalv10009835m.g, Thhalv10009838m.g, Thhalv10009847m.g, Thhalv10009863m.g, Thhalv10009880m.g, Thhalv10009934m.g, Thhalv10009964m.g, Thhalv10009970m.g, Thhalv10009985m.g, Thhalv10010026m.g, Thhalv10010031m.g, Thhalv10010040m.g, Thhalv10010060m.g, Thhalv10010103m.g, Thhalv10010108m.g, Thhalv10010115m.g, Thhalv10010119m.g, Thhalv10010160m.g, Thhalv10010169m.g, Thhalv10010170m.g, Thhalv10010175m.g,
Thhalv10010185m.g, Thhalv10010201m.g, Thhalv10010212m.g, Thhalv10010256m.g, Thhalv10010295m.g, Thhalv10010298m.g, Thhalv10010305m.g, Thhalv10010337m.g, Thhalv10010357m.g, Thhalv10010367m.g, Thhalv10010381m.g, Thhalv10010411m.g, Thhalv10010420m.g, Thhalv10010423m.g, Thhalv10010426m.g, Thhalv10010448m.g, Thhalv10010478m.g, Thhalv10010498m.g, Thhalv10010514m.g, Thhalv10010558m.g, Thhalv10010582m.g, Thhalv10010779m.g, Thhalv10010782m.g, Thhalv10010849m.g, Thhalv10010850m.g,
Thhalv10010908m.g, Thhalv10010909m.g, Thhalv10010981m.g, Thhalv10011000m.g, Thhalv10011023m.g, Thhalv10011065m.g, Thhalv10011070m.g, Thhalv10011161m.g, Thhalv10011162m.g, Thhalv10011171m.g, Thhalv10011214m.g, Thhalv10011215m.g, Thhalv10011277m.g, Thhalv10011294m.g, Thhalv10011306m.g, Thhalv10011316m.g, Thhalv10011340m.g, Thhalv10011359m.g, Thhalv10011372m.g, Thhalv10011415m.g, Thhalv10011454m.g, Thhalv10011512m.g, Thhalv10011537m.g, Thhalv10011551m.g, Thhalv10011564m.g,
Thhalv10011571m.g, Thhalv10011590m.g, Thhalv10011650m.g, Thhalv10011676m.g, Thhalv10011682m.g, Thhalv10011709m.g, Thhalv10011901m.g, Thhalv10011996m.g, Thhalv10011997m.g, Thhalv10012153m.g, Thhalv10012201m.g, Thhalv10012308m.g, Thhalv10012325m.g, Thhalv10012368m.g, Thhalv10012374m.g, Thhalv10012402m.g, Thhalv10012463m.g, Thhalv10012480m.g, Thhalv10012484m.g, Thhalv10012492m.g, Thhalv10012498m.g, Thhalv10012516m.g, Thhalv10012522m.g, Thhalv10012545m.g, Thhalv10012564m.g,
Thhalv10012596m.g, Thhalv10012600m.g, Thhalv10012615m.g, Thhalv10012642m.g, Thhalv10012644m.g, Thhalv10012647m.g, Thhalv10012649m.g, Thhalv10012661m.g, Thhalv10012670m.g, Thhalv10012677m.g, Thhalv10012678m.g, Thhalv10012690m.g, Thhalv10012699m.g, Thhalv10012711m.g, Thhalv10012720m.g, Thhalv10012748m.g, Thhalv10012777m.g, Thhalv10012783m.g, Thhalv10012806m.g, Thhalv10012834m.g, Thhalv10012890m.g, Thhalv10012891m.g, Thhalv10012894m.g, Thhalv10012905m.g, Thhalv10012953m.g,
Thhalv10013008m.g, Thhalv10013011m.g, Thhalv10013015m.g, Thhalv10013035m.g, Thhalv10013077m.g, Thhalv10013088m.g, Thhalv10013102m.g, Thhalv10013124m.g, Thhalv10013162m.g, Thhalv10013195m.g, Thhalv10013198m.g, Thhalv10013206m.g, Thhalv10013289m.g, Thhalv10013351m.g, Thhalv10013361m.g, Thhalv10013373m.g, Thhalv10013393m.g, Thhalv10013440m.g, Thhalv10013467m.g, Thhalv10013477m.g, Thhalv10013493m.g, Thhalv10013538m.g, Thhalv10013545m.g, Thhalv10013588m.g, Thhalv10013622m.g,
Thhalv10013638m.g, Thhalv10013654m.g, Thhalv10013671m.g, Thhalv10013700m.g, Thhalv10013710m.g, Thhalv10013747m.g, Thhalv10013751m.g, Thhalv10013754m.g, Thhalv10013757m.g, Thhalv10013851m.g, Thhalv10013888m.g, Thhalv10013895m.g, Thhalv10013906m.g, Thhalv10013921m.g, Thhalv10013953m.g, Thhalv10013959m.g, Thhalv10013961m.g, Thhalv10013965m.g, Thhalv10013996m.g, Thhalv10014005m.g, Thhalv10014046m.g, Thhalv10014049m.g, Thhalv10014107m.g, Thhalv10014121m.g, Thhalv10014122m.g,
Thhalv10014124m.g, Thhalv10014137m.g, Thhalv10014193m.g, Thhalv10014195m.g, Thhalv10014334m.g, Thhalv10014355m.g, Thhalv10014362m.g, Thhalv10014398m.g, Thhalv10014414m.g, Thhalv10014435m.g, Thhalv10014438m.g, Thhalv10014512m.g, Thhalv10014528m.g, Thhalv10014547m.g, Thhalv10014592m.g, Thhalv10014607m.g, Thhalv10014612m.g, Thhalv10014626m.g, Thhalv10014636m.g, Thhalv10014686m.g, Thhalv10014692m.g, Thhalv10014736m.g, Thhalv10014763m.g, Thhalv10014797m.g, Thhalv10014805m.g,
Thhalv10014808m.g, Thhalv10014812m.g, Thhalv10014813m.g, Thhalv10014828m.g, Thhalv10014829m.g, Thhalv10014832m.g, Thhalv10014833m.g, Thhalv10014837m.g, Thhalv10014851m.g, Thhalv10014875m.g, Thhalv10014928m.g, Thhalv10014941m.g, Thhalv10014986m.g, Thhalv10014987m.g, Thhalv10014999m.g, Thhalv10015000m.g, Thhalv10015010m.g, Thhalv10015071m.g, Thhalv10015089m.g, Thhalv10015184m.g, Thhalv10015202m.g, Thhalv10015229m.g, Thhalv10015237m.g, Thhalv10015313m.g, Thhalv10015345m.g,
Thhalv10015370m.g, Thhalv10015380m.g, Thhalv10015391m.g, Thhalv10015395m.g, Thhalv10015488m.g, Thhalv10015550m.g, Thhalv10015563m.g, Thhalv10015654m.g, Thhalv10015674m.g, Thhalv10015733m.g, Thhalv10015755m.g, Thhalv10015774m.g, Thhalv10015784m.g, Thhalv10015791m.g, Thhalv10015815m.g, Thhalv10015851m.g, Thhalv10015868m.g, Thhalv10015871m.g, Thhalv10015931m.g, Thhalv10015965m.g, Thhalv10015969m.g, Thhalv10016043m.g, Thhalv10016090m.g, Thhalv10016100m.g, Thhalv10016134m.g,
Thhalv10016146m.g, Thhalv10016162m.g, Thhalv10016197m.g, Thhalv10016228m.g, Thhalv10016252m.g, Thhalv10016271m.g, Thhalv10016307m.g, Thhalv10016322m.g, Thhalv10016347m.g, Thhalv10016356m.g, Thhalv10016366m.g, Thhalv10016398m.g, Thhalv10016407m.g, Thhalv10016410m.g, Thhalv10016442m.g, Thhalv10016446m.g, Thhalv10016480m.g, Thhalv10016489m.g, Thhalv10016538m.g, Thhalv10016551m.g, Thhalv10016626m.g, Thhalv10016628m.g, Thhalv10016654m.g, Thhalv10016668m.g, Thhalv10016684m.g,
Thhalv10016688m.g, Thhalv10016711m.g, Thhalv10016764m.g, Thhalv10016776m.g, Thhalv10016896m.g, Thhalv10016966m.g, Thhalv10016967m.g, Thhalv10016992m.g, Thhalv10017016m.g, Thhalv10017031m.g, Thhalv10017061m.g, Thhalv10017070m.g, Thhalv10017095m.g, Thhalv10017135m.g, Thhalv10017137m.g, Thhalv10017177m.g, Thhalv10017204m.g, Thhalv10017217m.g, Thhalv10017243m.g, Thhalv10017245m.g, Thhalv10017262m.g, Thhalv10017290m.g, Thhalv10017336m.g, Thhalv10017341m.g, Thhalv10017472m.g,
Thhalv10017557m.g, Thhalv10017562m.g, Thhalv10017691m.g, Thhalv10017703m.g, Thhalv10017869m.g, Thhalv10017872m.g, Thhalv10017916m.g, Thhalv10017924m.g, Thhalv10017935m.g, Thhalv10017983m.g, Thhalv10017993m.g, Thhalv10017998m.g, Thhalv10018004m.g, Thhalv10018013m.g, Thhalv10018057m.g, Thhalv10018079m.g, Thhalv10018104m.g, Thhalv10018115m.g, Thhalv10018132m.g, Thhalv10018206m.g, Thhalv10018219m.g, Thhalv10018241m.g, Thhalv10018265m.g, Thhalv10018267m.g, Thhalv10018270m.g,
Thhalv10018278m.g, Thhalv10018279m.g, Thhalv10018303m.g, Thhalv10018309m.g, Thhalv10018312m.g, Thhalv10018319m.g, Thhalv10018334m.g, Thhalv10018360m.g, Thhalv10018371m.g, Thhalv10018393m.g, Thhalv10018429m.g, Thhalv10018430m.g, Thhalv10018491m.g, Thhalv10018522m.g, Thhalv10018527m.g, Thhalv10018536m.g, Thhalv10018569m.g, Thhalv10018578m.g, Thhalv10018581m.g, Thhalv10018601m.g, Thhalv10018615m.g, Thhalv10018666m.g, Thhalv10018680m.g, Thhalv10018706m.g, Thhalv10018742m.g,
Thhalv10018757m.g, Thhalv10018790m.g, Thhalv10018802m.g, Thhalv10018864m.g, Thhalv10018913m.g, Thhalv10018937m.g, Thhalv10018950m.g, Thhalv10018990m.g, Thhalv10018994m.g, Thhalv10019026m.g, Thhalv10019066m.g, Thhalv10019068m.g, Thhalv10019085m.g, Thhalv10019086m.g, Thhalv10019088m.g, Thhalv10019092m.g, Thhalv10019106m.g, Thhalv10019107m.g, Thhalv10019131m.g, Thhalv10019155m.g, Thhalv10019166m.g, Thhalv10019170m.g, Thhalv10019177m.g, Thhalv10019211m.g, Thhalv10019274m.g,
Thhalv10019314m.g, Thhalv10019342m.g, Thhalv10019351m.g, Thhalv10019434m.g, Thhalv10019455m.g, Thhalv10019581m.g, Thhalv10019612m.g, Thhalv10019620m.g, Thhalv10019702m.g, Thhalv10019732m.g, Thhalv10019748m.g, Thhalv10019796m.g, Thhalv10019806m.g, Thhalv10019829m.g, Thhalv10019854m.g, Thhalv10019859m.g, Thhalv10019866m.g, Thhalv10019881m.g, Thhalv10019901m.g, Thhalv10019904m.g, Thhalv10019906m.g, Thhalv10019931m.g, Thhalv10019950m.g, Thhalv10019957m.g, Thhalv10019976m.g,
Thhalv10019977m.g, Thhalv10019986m.g, Thhalv10019988m.g, Thhalv10020013m.g, Thhalv10020015m.g, Thhalv10020033m.g, Thhalv10020062m.g, Thhalv10020072m.g, Thhalv10020076m.g, Thhalv10020086m.g, Thhalv10020100m.g, Thhalv10020101m.g, Thhalv10020126m.g, Thhalv10020148m.g, Thhalv10020161m.g, Thhalv10020222m.g, Thhalv10020293m.g, Thhalv10020316m.g, Thhalv10020330m.g, Thhalv10020337m.g, Thhalv10020338m.g, Thhalv10020381m.g, Thhalv10020390m.g, Thhalv10020471m.g, Thhalv10020476m.g,
Thhalv10020485m.g, Thhalv10020514m.g, Thhalv10020602m.g, Thhalv10020620m.g, Thhalv10020633m.g, Thhalv10020636m.g, Thhalv10020646m.g, Thhalv10020668m.g, Thhalv10020683m.g, Thhalv10020685m.g, Thhalv10020687m.g, Thhalv10020689m.g, Thhalv10020690m.g, Thhalv10020692m.g, Thhalv10020720m.g, Thhalv10020730m.g, Thhalv10020789m.g, Thhalv10020815m.g, Thhalv10020817m.g, Thhalv10020825m.g, Thhalv10020851m.g, Thhalv10020962m.g, Thhalv10021010m.g, Thhalv10021012m.g, Thhalv10021018m.g,
Thhalv10021026m.g, Thhalv10021053m.g, Thhalv10021056m.g, Thhalv10021096m.g, Thhalv10021124m.g, Thhalv10021131m.g, Thhalv10021141m.g, Thhalv10021156m.g, Thhalv10021157m.g, Thhalv10021159m.g, Thhalv10021184m.g, Thhalv10021197m.g, Thhalv10021218m.g, Thhalv10021228m.g, Thhalv10021246m.g, Thhalv10021250m.g, Thhalv10021263m.g, Thhalv10021291m.g, Thhalv10021296m.g, Thhalv10021327m.g, Thhalv10021359m.g, Thhalv10021362m.g, Thhalv10021375m.g, Thhalv10021380m.g, Thhalv10021383m.g,
Thhalv10021391m.g, Thhalv10021414m.g, Thhalv10021434m.g, Thhalv10021435m.g, Thhalv10021487m.g, Thhalv10021543m.g, Thhalv10021563m.g, Thhalv10021565m.g, Thhalv10021622m.g, Thhalv10021641m.g, Thhalv10021697m.g, Thhalv10021715m.g, Thhalv10021734m.g, Thhalv10021741m.g, Thhalv10021751m.g, Thhalv10021767m.g, Thhalv10021768m.g, Thhalv10021777m.g, Thhalv10021799m.g, Thhalv10021810m.g, Thhalv10021898m.g, Thhalv10021911m.g, Thhalv10021922m.g, Thhalv10022038m.g, Thhalv10022167m.g,
Thhalv10022191m.g, Thhalv10022204m.g, Thhalv10022231m.g, Thhalv10022245m.g, Thhalv10022246m.g, Thhalv10022271m.g, Thhalv10022284m.g, Thhalv10022304m.g, Thhalv10022308m.g, Thhalv10022333m.g, Thhalv10022353m.g, Thhalv10022379m.g, Thhalv10022413m.g, Thhalv10022439m.g, Thhalv10022461m.g, Thhalv10022547m.g, Thhalv10022565m.g, Thhalv10022581m.g, Thhalv10022585m.g, Thhalv10022589m.g, Thhalv10022604m.g, Thhalv10022647m.g, Thhalv10022652m.g, Thhalv10022742m.g, Thhalv10022749m.g,
Thhalv10022786m.g, Thhalv10022795m.g, Thhalv10022919m.g, Thhalv10022939m.g, Thhalv10022940m.g, Thhalv10022947m.g, Thhalv10023021m.g, Thhalv10023043m.g, Thhalv10023091m.g, Thhalv10023098m.g, Thhalv10023122m.g, Thhalv10023125m.g, Thhalv10023220m.g, Thhalv10023225m.g, Thhalv10023246m.g, Thhalv10023277m.g, Thhalv10023291m.g, Thhalv10023338m.g, Thhalv10023366m.g, Thhalv10023397m.g, Thhalv10023405m.g, Thhalv10023456m.g, Thhalv10023539m.g, Thhalv10023584m.g, Thhalv10023612m.g,
Thhalv10023640m.g, Thhalv10023646m.g, Thhalv10023690m.g, Thhalv10023739m.g, Thhalv10023744m.g, Thhalv10023764m.g, Thhalv10023768m.g, Thhalv10023826m.g, Thhalv10023869m.g, Thhalv10023872m.g, Thhalv10023899m.g, Thhalv10023900m.g, Thhalv10023929m.g, Thhalv10023930m.g, Thhalv10023967m.g, Thhalv10023975m.g, Thhalv10023991m.g, Thhalv10024002m.g, Thhalv10024004m.g, Thhalv10024032m.g, Thhalv10024139m.g, Thhalv10024146m.g, Thhalv10024153m.g, Thhalv10024154m.g, Thhalv10024185m.g,
Thhalv10024197m.g, Thhalv10024200m.g, Thhalv10024228m.g, Thhalv10024235m.g, Thhalv10024246m.g, Thhalv10024261m.g, Thhalv10024269m.g, Thhalv10024270m.g, Thhalv10024337m.g, Thhalv10024374m.g, Thhalv10024398m.g, Thhalv10024401m.g, Thhalv10024426m.g, Thhalv10024449m.g, Thhalv10024455m.g, Thhalv10024457m.g, Thhalv10024475m.g, Thhalv10024482m.g, Thhalv10024489m.g, Thhalv10024497m.g, Thhalv10024555m.g, Thhalv10024580m.g, Thhalv10024585m.g, Thhalv10024609m.g, Thhalv10024738m.g,
Thhalv10024744m.g, Thhalv10024787m.g, Thhalv10024805m.g, Thhalv10024808m.g, Thhalv10024841m.g, Thhalv10024845m.g, Thhalv10024874m.g, Thhalv10024961m.g, Thhalv10024986m.g, Thhalv10025017m.g, Thhalv10025027m.g, Thhalv10025032m.g, Thhalv10025054m.g, Thhalv10025090m.g, Thhalv10025157m.g, Thhalv10025164m.g, Thhalv10025186m.g, Thhalv10025230m.g, Thhalv10025266m.g, Thhalv10025286m.g, Thhalv10025322m.g, Thhalv10025330m.g, Thhalv10025344m.g, Thhalv10025350m.g, Thhalv10025364m.g,
Thhalv10025374m.g, Thhalv10025403m.g, Thhalv10025407m.g, Thhalv10025433m.g, Thhalv10025570m.g, Thhalv10025610m.g, Thhalv10025612m.g, Thhalv10025679m.g, Thhalv10025771m.g, Thhalv10025794m.g, Thhalv10025802m.g, Thhalv10025811m.g, Thhalv10025875m.g, Thhalv10025887m.g, Thhalv10025910m.g, Thhalv10025911m.g, Thhalv10025946m.g, Thhalv10025993m.g, Thhalv10026041m.g, Thhalv10026051m.g, Thhalv10026093m.g, Thhalv10026097m.g, Thhalv10026144m.g, Thhalv10026152m.g, Thhalv10026158m.g,
Thhalv10026162m.g, Thhalv10026187m.g, Thhalv10026250m.g, Thhalv10026272m.g, Thhalv10026280m.g, Thhalv10026317m.g, Thhalv10026347m.g, Thhalv10026375m.g, Thhalv10026380m.g, Thhalv10026434m.g, Thhalv10026440m.g, Thhalv10026572m.g, Thhalv10026587m.g, Thhalv10026610m.g, Thhalv10026630m.g, Thhalv10026646m.g, Thhalv10026677m.g, Thhalv10026727m.g, Thhalv10026833m.g, Thhalv10026911m.g, Thhalv10026934m.g, Thhalv10026942m.g, Thhalv10026968m.g, Thhalv10026969m.g, Thhalv10027047m.g,
Thhalv10027072m.g, Thhalv10027143m.g, Thhalv10027164m.g, Thhalv10027199m.g, Thhalv10027216m.g, Thhalv10027219m.g, Thhalv10027235m.g, Thhalv10027236m.g, Thhalv10027281m.g, Thhalv10027356m.g, Thhalv10027383m.g, Thhalv10027483m.g, Thhalv10027488m.g, Thhalv10027542m.g, Thhalv10027549m.g, Thhalv10027572m.g, Thhalv10027589m.g, Thhalv10027613m.g, Thhalv10027615m.g, Thhalv10027621m.g, Thhalv10027627m.g, Thhalv10027659m.g, Thhalv10027697m.g, Thhalv10027814m.g, Thhalv10027879m.g,
Thhalv10027951m.g, Thhalv10027962m.g, Thhalv10028025m.g, Thhalv10028044m.g, Thhalv10028095m.g, Thhalv10028144m.g, Thhalv10028170m.g, Thhalv10028221m.g, Thhalv10028262m.g, Thhalv10028284m.g, Thhalv10028289m.g, Thhalv10028349m.g, Thhalv10028356m.g, Thhalv10028358m.g, Thhalv10028368m.g, Thhalv10028406m.g, Thhalv10028412m.g, Thhalv10028426m.g, Thhalv10028465m.g, Thhalv10028537m.g, Thhalv10028541m.g, Thhalv10028542m.g, Thhalv10028584m.g, Thhalv10028589m.g, Thhalv10028638m.g,
Thhalv10028671m.g, Thhalv10028731m.g, Thhalv10028762m.g, Thhalv10028768m.g, Thhalv10028781m.g, Thhalv10028782m.g, Thhalv10028842m.g, Thhalv10028857m.g, Thhalv10028864m.g, Thhalv10028869m.g, Thhalv10028897m.g, Thhalv10028905m.g, Thhalv10028976m.g, Thhalv10029017m.g, Thhalv10029063m.g, Thhalv10029081m.g, Thhalv10029231m.g, Thhalv10029253m.g, Thhalv10029345m.g, Thhalv10029403m.g, Thhalv10029407m.g, Thhalv10029427m.g, Thhalv10029450m.g, Thhalv10029466m.g
